Carbohydrate-active enzymes of one genome, by CAZy family (locus or protein name [GenBank protein]).
Glycoside Hydrolases (GH) in 5 proteins; GlycosylTransferases (GT) in 2 proteins; Carbohydrate Esterases (CE) in 1 proteins; Carbohydrate-Binding Modules (CBM) in 2 proteins

GH13 (1): V2P34_01135 [XWT62266.1]
GH31 (1): V2P34_00790 [XWT62199.1]
GH65 (1): V2P34_01130 [XWT62265.1]
GT2 (1): V2P34_00325 [XWT62108.1]
GTnc (1): V2P34_03790 [XWT61920.1]
CE9 (1): V2P34_02380 (NagA) [XWT61654.1]
CBM34+GH13 (2): V2P34_01095 [XWT62259.1]; V2P34_01100 [XWT62459.1]

This is Mycoplasma capricolum subsp. capricolum C47.